Organism: Liquorilactobacillus mali LM596, genome GCF_009184705.1 (Bacilli); 2 of 5 orthologous groups of one pathway present.

- Apt, Adenine/guanine phosphoribosyltransferases (COG0503; EC 2.4.2.7): LM596_RS02050 (WP_003688527.1, 195 aa), LM596_RS02555 (WP_003687231.1, 279 aa), LM596_RS07930 (WP_003690611.1, 172 aa), LM596_RS10935 (WP_010078092.1, 180 aa)
- HptA, Hypoxanthine-guanine phosphoribosyltransferase (COG0634; EC 2.4.2.8): LM596_RS02760 (WP_003687315.1, 180 aa)
Not found in this genome: DeoD (COG0813), XapA (COG0005), Hpt1 (COG2236)

Pathway or system: Purine salvage.
